Cytoskeleton organisation > actin and tubulin folding > Prefoldin co-chaperone complex > component PFD3
Trochodendron aralioides, MapMan bin assignment (PLAZA 5.0)

Identifier: 20.3.2.3
Parent bin: Cytoskeleton organisation > actin and tubulin folding > Prefoldin co-chaperone complex

Genes assigned to this bin (2):
- TAR362G0217
- TAR633G1272
